Organism: Aspergillus awamori. Proteins placed by automatic annotation (unreviewed entries).

Sub-pathway: UDP-alpha-D-glucuronate from UDP-alpha-D-glucose
Step 1 of 1: UDP-glucose 6-dehydrogenase (EC 1.1.1.22). Genes: AAWM_03006 (A0A401KLK2), AAWM_05920 (A0A401KUW3), AAWM_07183 (A0A401KYA3), AAWM_09236 (A0A401L477)
  UDP-alpha-D-glucose + 2 NAD(+) + H2O = UDP-alpha-D-glucuronate + 2 NADH + 3 H(+) [RHEA:23596]

Pathway: UDP-alpha-D-glucuronate biosynthesis (nucleotide-sugar biosynthesis) in Aspergillus awamori.
